Folate transport and metabolism - Prionailurus viverrinus (fishing cat)
KEGG pathway pviv04981
Organism: Prionailurus viverrinus (fishing cat) (Eukaryotes > Animals > Mammals > Carnivora)
Projected from a reference pathway through KEGG orthologs, so not all of it need apply to this organism.
Class: Organismal Systems > Digestive system

Genes
  125152816: dihydrofolate reductase [K00287; EC 1.5.1.3]
  DHFR (125165658): dihydrofolate reductase [K00287; EC 1.5.1.3]
  MTHFD1 (125167730): C-1-tetrahydrofolate synthase, cytoplasmic [K00288; EC 1.5.1.5, 3.5.4.9, 6.3.4.3]
  125161206: betaine--homocysteine S-methyltransferase 1 isoform X1 [K00544; EC 2.1.1.5]
  125172164: S-methylmethionine--homocysteine S-methyltransferase BHMT2 isoform X1 [K00547; EC 2.1.1.10]
  MTR (125147702): methionine synthase isoform X1 [K00548; EC 2.1.1.13]
  TYMS (125148924): thymidylate synthase [K00560; EC 2.1.1.45]
  SHMT1 (125151980): serine hydroxymethyltransferase, cytosolic isoform X1 [K00600; EC 2.1.2.1]
  SHMT2 (125170945): serine hydroxymethyltransferase, mitochondrial [K00600; EC 2.1.2.1]
  FPGS (125149914): folylpolyglutamate synthase [K01930; EC 6.3.2.17]
  MTHFS (125158980): 5-formyltetrahydrofolate cyclo-ligase [K01934; EC 6.3.3.2]
  125171301: solute carrier organic anion transporter family member 1B3-like isoform X1 [K05043]
  ABCC1 (125154032): multidrug resistance-associated protein 1 isoform X1 [K05665; EC 7.6.2.3]
  ABCC2 (125147823): ATP-binding cassette sub-family C member 2 [K05666]
  ABCC3 (125151213): LOW QUALITY PROTEIN: ATP-binding cassette sub-family C member 3 [K05667]
  ABCC5 (125174392): ATP-binding cassette sub-family C member 5 isoform X1 [K05668]
  ABCC4 (125173035): ATP-binding cassette sub-family C member 4 isoform X1 [K05673]
  ABCG2 (125163371): broad substrate specificity ATP-binding cassette transporter ABCG2 [K05681]
  SLC22A6 (125176685): solute carrier family 22 member 6 isoform X1 [K08203]
  SLC22A8 (125146608): LOW QUALITY PROTEIN: organic anion transporter 3 [K08205]
  125177088: folate receptor gamma-like [K13649]
  FOLR2 (125177089): folate receptor beta [K13649]
  125177090: folate receptor alpha-like isoform X1 [K13649]
  SLCO2B1 (125176688): solute carrier organic anion transporter family member 2B1 isoform X1 [K14352]
  125146981: glutamate carboxypeptidase II (folate hydrolase 1) [K14592; EC 3.4.17.21]
  SLC19A1 (125159048): reduced folate transporter isoform X1 [K14609]
  SLC46A1 (125152080): proton-coupled folate transporter [K14613]
  MTHFR (125171998): methylenetetrahydrofolate reductase (NADPH) [K25004; EC 1.5.1.53]
